UMP biosynthesis via de novo pathway in Desulfurella multipotens

Class: Pyrimidine metabolism. Proteins placed by automatic annotation (unreviewed entries).

Sub-pathway: (S)-dihydroorotate from bicarbonate
Step 1 of 3: carbamoyl-phosphate synthase (glutamine-hydrolyzing) (EC 6.3.5.5); glutaminase (EC 3.5.1.2). Genes: carA (SAMN05660835_01046, A0A1G6MPC1)
  hydrogencarbonate + L-glutamine + 2 ATP + H2O = carbamoyl phosphate + L-glutamate + 2 ADP + phosphate + 2 H(+) [RHEA:18633]
  L-glutamine + H2O = L-glutamate + NH4(+) [RHEA:15889]
Step 1 of 3: carbamoyl-phosphate synthase (glutamine-hydrolyzing) (EC 6.3.5.5); carbamoyl-phosphate synthase (ammonia) (EC 6.3.4.16). Genes: carB (SAMN05660835_00861, A0A1G6LQ35)
  hydrogencarbonate + L-glutamine + 2 ATP + H2O = carbamoyl phosphate + L-glutamate + 2 ADP + phosphate + 2 H(+) [RHEA:18633]
  hydrogencarbonate + NH4(+) + 2 ATP = carbamoyl phosphate + 2 ADP + phosphate + 2 H(+) [RHEA:18029]
Step 2 of 3: aspartate carbamoyltransferase (EC 2.1.3.2). Genes: SAMN05660835_00997 (A0A1G6MHH6)
  carbamoyl phosphate + L-aspartate = N-carbamoyl-L-aspartate + phosphate + H(+) [RHEA:20013]
Step 3 of 3: dihydroorotase (EC 3.5.2.3). Genes: pyrC (SAMN05660835_00383, A0A1G6J564)
  (S)-dihydroorotate + H2O = N-carbamoyl-L-aspartate + H(+) [RHEA:24296]

Sub-pathway: UMP from orotate
Step 1 of 2: orotate phosphoribosyltransferase (EC 2.4.2.10). Genes: pyrE (SAMN05660835_00259, A0A1G6IMD5)
  orotidine 5'-phosphate + diphosphate = orotate + 5-phospho-alpha-D-ribose 1-diphosphate [RHEA:10380]
Step 2 of 2: orotidine-5'-phosphate decarboxylase (EC 4.1.1.23). Genes: pyrF (SAMN05660835_00258, A0A1G6IKT7)
  orotidine 5'-phosphate + H(+) = UMP + CO2 [RHEA:11596]

Not placed at a step:
Member. Genes: pyrD (SAMN05660835_00858, A0A1G6LMZ9)
  (S)-dihydroorotate + A = orotate + AH2 [RHEA:18073]
